A KEGG organism pathway
Organism: Afipia carboxydohydrogena (Prokaryotes > Bacteria > Alphaproteobacteria > Afipia)
Genes are placed on KEGG's reference pathway by orthology. The organism may not use every step.

[Reaction sequence 1]
Step 1: D-Glucose 1-phosphate => dTDP-glucose. dTTP + D-Glucose 1-phosphate <=> Diphosphate + dTDP-glucose (R02328, EC 2.7.7.24). Catalysed by glucose-1-phosphate thymidylyltransferase: rfbA (AFIC_003151).
Step 2: dTDP-glucose => dTDP-4-oxo-6-deoxy-D-glucose. dTDP-glucose <=> dTDP-4-oxo-6-deoxy-D-glucose + H2O (R06513, EC 4.2.1.46). Catalysed by dTDP-glucose 4,6-dehydratase: rfbB (AFIC_003149).
Step 3: dTDP-4-oxo-6-deoxy-D-glucose <=> dTDP-4-dehydro-beta-L-rhamnose (R06514, EC 5.1.3.13). Catalysed by dTDP-4-dehydrorhamnose 3,5-epimerase: AFIC_002426, rfbC (AFIC_003152).
Step 4: dTDP-4-dehydro-beta-L-rhamnose => dTDP-L-rhamnose. dTDP-L-rhamnose + NADP+ <=> dTDP-4-dehydro-beta-L-rhamnose + NADPH + H+ (R02777, EC 1.1.1.133). Catalysed by dTDP-4-dehydrorhamnose reductase: rfbD (AFIC_003150).

[Further reactions]
D-Glucose 1-phosphate <=> D-Glucose 6-phosphate (R08639, EC 5.4.2.2). Catalysed by phosphomannomutase / phosphoglucomutase: AFIC_000531.
1D-myo-Inositol 3-phosphate => myo-Inositol. 1D-myo-Inositol 3-phosphate + H2O <=> myo-Inositol + Orthophosphate (R01187, EC 3.1.3.25). Catalysed by myo-inositol-1(or 4)-monophosphatase: AFIC_002787, AFIC_002841.
D-Glucose => D-Glucose 6-phosphate. ATP + D-Glucose <=> ADP + D-Glucose 6-phosphate (R00299, EC 2.7.1.2). Catalysed by glucokinase: glk (AFIC_001093).

This pathway is Streptomycin biosynthesis - Afipia carboxydohydrogena.
KEGG pathway pcax00521
Class: Metabolism > Biosynthesis of other secondary metabolites

[Modules complete in this genome]
dTDP-L-Rha biosynthesis, Glc-1P => dTDP-L-Rha (M00793)
